# Predicted complex CHO1-ROT1-SFM1-SKN1
Organism: Saccharomyces cerevisiae S288C
Complex Portal accession: CPX-27521

Components:
- CHO1 (CDP-diacylglycerol--serine O-phosphatidyltransferase, UniProt P08456)
- SKN1 (Beta-glucan synthesis-associated protein SKN1, UniProt P33336)
- ROT1 (Protein ROT1, UniProt Q03691)
- SFM1 (Protein arginine N-methyltransferase SFM1, UniProt Q12314)

Evidence: machine learning method evidence used in automatic assertion (ECO:0008004)